One subsystem of Gudongella_oleilytica_strain_W6 (FreilichLab/Supplementary_methanogenesis), a genome-scale metabolic model of Gudongella oleilytica: 3 reactions and 1 gene.
The model file names no subsystems; reactions are grouped by the subsystem or pathway that their identifiers have in BiGG, VMH, KEGG or MetaCyc, so a group may be only a fragment of its pathway.

1. 4-hydroxy-5-phenyltetrahydro-1,3-oxazin-2-one:NAD+ oxidoreductase, EC 1.1.1.1
   NAD + 4-Hydroxy-5-phenyltetrahydro-1,3-oxazin-2-one ⇌ NADH + 5-Phenyl-1,3-oxazinane-2,4-dione + H+  (cytosol_0)
   Genes: fig_6666666_941699_peg_151

2. 2-phenyl-1,3-propanediol monocarbamate:NAD+ oxidoreductase, EC 1.1.1.1
   NAD + 2-Phenyl-1,3-propanediol monocarbamate ⇌ NADH + 3-Carbamoyl-2-phenylpropionaldehyde + H+  (cytosol_0)
   Genes: fig_6666666_941699_peg_151

3. alcophosphamide:NAD+ oxidoreductase, EC 1.1.1.1
   NADH + Aldophosphamide + H+ ⇌ NAD + Alcophosphamide  (cytosol_0)
   Genes: fig_6666666_941699_peg_151

Subsystem: Drug metabolism - cytochrome P450